# Slc18b1
Organism: Mus musculus (translated from human by orthology)
Evidence: text mining, prediction, high-throughput screens or automatic expansion of pathway diagrams; not curated as such by hand
Identifier: D3Z5L6
Protein name: MFS-type transporter SLC18B1

Text-mined or predicted regulation:
- Transcription factors without a cited paper, each regulates transcription of Slc18b1: Ctcf, Egr1, Tal1 [PAZAR, DoRothEA confidence D]